Pathway: Proteasome - Methanohalophilus portucalensis
KEGG pathway mpot03050
Organism: Methanohalophilus portucalensis (Prokaryotes > Archaea > Methanobacteriota > Methanohalophilus)
Genes are placed on KEGG's reference pathway by orthology. The organism may not use every step.
Class: Genetic Information Processing > Folding, sorting and degradation

## Genes
  BKM01_06400: proteasome-activating nucleotidase [K03420]
  BKM01_07245: peptidase [K03420]
  BKM01_09450: proteasome endopeptidase complex, archaeal, alpha subunit [K03432; EC 3.4.25.1]
  BKM01_09595: proteasome endopeptidase complex, archaeal, beta subunit [K03433; EC 3.4.25.1]
